Ligand: IL23A
Organism: Macaca mulatta

Receptors in cell-cell communication lists:
- IL12RB1: listed by ConnectomeDB2025; inferred from the human pair; PMID 11114383
- IL23R: listed by ConnectomeDB2025; inferred from the human pair; PMID 12023369, 29287995